EMBL GEMs Gilvimarinus agarilyticus JEA5: Transport, extracellular
Organism: Gilvimarinus agarilyticus JEA5
32 reactions and 19 genes.
The model file names no subsystems; reactions are grouped by the subsystem or pathway that their identifiers have in BiGG, VMH, KEGG or MetaCyc, so a group may be only a fragment of its pathway.

reaction | equation | compartment | EC | gene rule | PMID
ABUTt2r: 4 aminobutyrate reversible transport in via proton symport | 4-Aminobutanoate [extracellular space] + H+ [extracellular space] ⇌ 4-Aminobutanoate [cytosol] + H+ [cytosol] | several | - | - | -
ACALDt: Acetaldehyde reversible transport | Acetaldehyde [extracellular space] ⇌ Acetaldehyde [cytosol] | several | - | none (spontaneous) | -
ALAt2r: L alanine reversible transport via proton symport | L-Alanine [extracellular space] + H+ [extracellular space] ⇌ L-Alanine [cytosol] + H+ [cytosol] | several | - | WP_041523162.1 | -
ALAt4: Alanine-Sodium symporter | L-Alanine [extracellular space] + Sodium [extracellular space] → L-Alanine [cytosol] + Sodium [cytosol] | several | - | WP_041523162.1 | -
ARAB_Dt: D arabinose reversible transport | D Arabinose [extracellular space] ⇌ D Arabinose [cytosol] | several | - | - | -
BZt: Benzoate transport (diffusion) | Benzoate [extracellular space] ⇌ Benzoate [cytosol] | several | - | none (spontaneous) | -
CHLt2: Choline transport via proton symport | Choline [extracellular space] + H+ [extracellular space] ⇌ Choline [cytosol] + H+ [cytosol] | several | - | WP_041522883.1 | -
CO2t: CO2 transporter via diffusion | CO2 [extracellular space] ⇌ CO2 [cytosol] | several | - | none (spontaneous) | -
DADNt2: Deoxyadenosine transport in via proton symport | Deoxyadenosine [extracellular space] + H+ [extracellular space] → Deoxyadenosine [cytosol] + H+ [cytosol] | several | - | WP_041523062.1 | -
DCYTt2: Deoxycytidine transport in via proton symport | Deoxycytidine [extracellular space] + H+ [extracellular space] → Deoxycytidine [cytosol] + H+ [cytosol] | several | - | WP_041523062.1 | -
DURIt2: Deoxyuridine transport in via proton symport | Deoxyuridine [extracellular space] + H+ [extracellular space] → Deoxyuridine [cytosol] + H+ [cytosol] | several | - | WP_041523062.1 | -
ETHAt: Ethanolamine transport via diffusion  extracellular | Ethanolamine [extracellular space] ⇌ Ethanolamine [cytosol] | several | - | - | -
FUCt: L-fucose transport via proton symport | L-Fucose [extracellular space] + H+ [extracellular space] ⇌ L-Fucose [cytosol] + H+ [cytosol] | several | - | WP_041522025.1 | -
GLCt2: D-glucose transport in via proton symport | D-Glucose [extracellular space] + H+ [extracellular space] → D-Glucose [cytosol] + H+ [cytosol] | several | - | WP_041522666.1 or WP_041523718.1 | -
GLYCLTt2r: Glycolate transport via proton symport, reversible | Glycolate [extracellular space] + H+ [extracellular space] ⇌ Glycolate [cytosol] + H+ [cytosol] | several | - | - | -
GLYt2r: Glycine reversible transport via proton symport | Glycine [extracellular space] + H+ [extracellular space] ⇌ Glycine [cytosol] + H+ [cytosol] | several | - | WP_041523162.1 | -
H2Ot: H2O transport via diffusion | H2O [extracellular space] ⇌ H2O [cytosol] | several | - | WP_041522079.1 (can also be spontaneous) | -
H2St | Hydrogen sulfide [extracellular space] ⇌ Hydrogen sulfide [cytosol] | several | - | none (spontaneous) | -
HYXNt: Hypoxanthine transport | Hypoxanthine [extracellular space] ⇌ Hypoxanthine [cytosol] | several | - | - | -
Kt2r: Potassium reversible transport  via proton symport | H+ [extracellular space] + Potassium [extracellular space] → H+ [cytosol] + Potassium [cytosol] | several | - | WP_041521970.1 | -
LCTSt: Lactose transport via proton symport | H+ [extracellular space] + Lactose [extracellular space] ⇌ H+ [cytosol] + Lactose [cytosol] | several | - | - | -
NAt3_1: Sodium proton antiporter  HNA is 11 | Sodium [cytosol] + H+ [extracellular space] → H+ [cytosol] + Sodium [extracellular space] | several | - | WP_041522818.1 or WP_041522819.1 or WP_041522820.1 or WP_041522821.1 or WP_041522822.1 or WP_041522823.1 | -
NH4t: Ammonia reversible transport | Ammonium [extracellular space] ⇌ Ammonium [cytosol] | several | - | WP_041521636.1 (can also be spontaneous) | -
O2t: O2 transport  diffusion | O2 [extracellular space] ⇌ O2 [cytosol] | several | - | none (spontaneous) | -
PIt2r: Phosphate reversible transport via symport | H+ [extracellular space] + Phosphate [extracellular space] ⇌ H+ [cytosol] + Phosphate [cytosol] | several | - | WP_041524222.1 | -
PNTOt4: Pantothenate sodium symporter | Sodium [extracellular space] + (R)-Pantothenate [extracellular space] ⇌ Sodium [cytosol] + (R)-Pantothenate [cytosol] | several | - | WP_052480785.1 | -
PROt2r: L proline reversible transport via proton symport | H+ [extracellular space] + L-Proline [extracellular space] ⇌ H+ [cytosol] + L-Proline [cytosol] | several | - | WP_041522196.1 | -
PYDXNtr: Pyridoxine transport via diffusion | Pyridoxine [extracellular space] ⇌ Pyridoxine [cytosol] | several | - | - | -
SPMDt3: Spermidine transport out via proton antiport | Spermidine [cytosol] + H+ [extracellular space] → H+ [cytosol] + Spermidine [extracellular space] | several | - | WP_052481351.1 | -
URAt: Uracil transport via facilated diffusion | Uracil [extracellular space] ⇌ Uracil [cytosol] | several | - | - | -
URIt2: Uridine transport in via proton symport | H+ [extracellular space] + Uridine [extracellular space] → H+ [cytosol] + Uridine [cytosol] | several | - | WP_041523062.1 | -
XANt: Xanthine reversible transport | Xanthine [extracellular space] ⇌ Xanthine [cytosol] | several | - | - | -

Genes: WP_041523162.1, WP_041522883.1, WP_041523062.1, WP_041522025.1, WP_041522666.1, WP_041523718.1, WP_041522079.1, WP_041521970.1, WP_041522818.1, WP_041522819.1, WP_041522820.1, WP_041522821.1, WP_041522822.1, WP_041522823.1, WP_041521636.1, WP_041524222.1, WP_052480785.1, WP_041522196.1, WP_052481351.1